Peptidoglycan biosynthesis in Streptococcus massiliensis

Class: Cell wall biogenesis. Proteins placed by automatic annotation (unreviewed entries).

Member: tetrahydrofolate synthase (EC 6.3.2.17). Genes: fgs_1 (NCTC13765_00901, A0A380KXY2), fgs_2 (NCTC13765_00941, A0A380KY22)
  (6S)-5,6,7,8-tetrahydrofolyl-(gamma-L-Glu)(n) + L-glutamate + ATP = (6S)-5,6,7,8-tetrahydrofolyl-(gamma-L-Glu)(n+1) + ADP + phosphate + H(+) [RHEA:10580]
Member: D-alanine--D-alanine ligase (EC 6.3.2.4). Genes: ddl (NCTC13765_02044, A0A380L2N2)
  2 D-alanine + ATP = D-alanyl-D-alanine + ADP + phosphate + H(+) [RHEA:11224]
Member: UDP-N-acetylmuramate dehydrogenase (EC 1.3.1.98). Genes: murB (NCTC13765_00463, A0A380KW94)
  UDP-N-acetyl-alpha-D-muramate + NADP(+) = UDP-N-acetyl-3-O-(1-carboxyvinyl)-alpha-D-glucosamine + NADPH + H(+) [RHEA:12248]
Member: glutamate racemase (EC 5.1.1.3). Genes: murI (NCTC13765_01216, A0A380KYD2)
  L-glutamate = D-glutamate [RHEA:12813]
Member: UDP-N-acetylmuramoyl-L-alanine--D-glutamate ligase (EC 6.3.2.9). Genes: murD (NCTC13765_02012, A0A380L0S7)
  UDP-N-acetyl-alpha-D-muramoyl-L-alanine + D-glutamate + ATP = UDP-N-acetyl-alpha-D-muramoyl-L-alanyl-D-glutamate + ADP + phosphate + H(+) [RHEA:16429]
Member: UDP-N-acetylglucosamine 1-carboxyvinyltransferase (EC 2.5.1.7). Genes: murA (NCTC13765_00218, A0A380KYZ1), murAA (NCTC13765_01936, A0A380L4J7)
  phosphoenolpyruvate + UDP-N-acetyl-alpha-D-glucosamine = UDP-N-acetyl-3-O-(1-carboxyvinyl)-alpha-D-glucosamine + phosphate [RHEA:18681]
Member: phospho-N-acetylmuramoyl-pentapeptide-transferase (EC 2.7.8.13). Genes: mraY (NCTC13765_01103, A0A380KZQ7)
  UDP-N-acetyl-alpha-D-muramoyl-L-alanyl-gamma-D-glutamyl-L-lysyl-D-alanyl-D-alanine + di-trans,octa-cis-undecaprenyl phosphate = Mur2Ac(oyl-L-Ala-gamma-D-Glu-L-Lys-D-Ala-D-Ala)-di-trans,octa-cis-undecaprenyl diphosphate + UMP [RHEA:21920]
Member: undecaprenyldiphospho-muramoylpentapeptide beta-N-acetylglucosaminyltransferase (EC 2.4.1.227). Genes: murG (NCTC13765_02013, A0A380L2K1)
  Mur2Ac(oyl-L-Ala-gamma-D-Glu-L-Lys-D-Ala-D-Ala)-di-trans,octa-cis-undecaprenyl diphosphate + UDP-N-acetyl-alpha-D-glucosamine = beta-D-GlcNAc-(1->4)-Mur2Ac(oyl-L-Ala-gamma-D-Glu-L-Lys-D-Ala-D-Ala)-di-trans,octa-cis-undecaprenyl diphosphate + UDP + H(+) [RHEA:23192]
Member: UDP-N-acetylmuramate--L-alanine ligase (EC 6.3.2.8). Genes: murC (NCTC13765_01204, A0A380L0I6)
  UDP-N-acetyl-alpha-D-muramate + L-alanine + ATP = UDP-N-acetyl-alpha-D-muramoyl-L-alanine + ADP + phosphate + H(+) [RHEA:23372]
Member: UDP-N-acetylmuramoyl-tripeptide--D-alanyl-D-alanine ligase (EC 6.3.2.10). Genes: murF (NCTC13765_02045, A0A380L220)
  D-alanyl-D-alanine + UDP-N-acetyl-alpha-D-muramoyl-L-alanyl-gamma-D-glutamyl-meso-2,6-diaminopimelate + ATP = UDP-N-acetyl-alpha-D-muramoyl-L-alanyl-gamma-D-glutamyl-meso-2,6-diaminopimeloyl-D-alanyl-D-alanine + ADP + phosphate + H(+) [RHEA:28374]
  UDP-N-acetyl-alpha-D-muramoyl-L-alanyl-gamma-D-glutamyl-L-lysine + D-alanyl-D-alanine + ATP = UDP-N-acetyl-alpha-D-muramoyl-L-alanyl-gamma-D-glutamyl-L-lysyl-D-alanyl-D-alanine + ADP + phosphate + H(+) [RHEA:16085]
Member: lipid II isoglutaminyl synthase (glutamine-hydrolyzing) (EC 6.3.5.13); glutaminase (EC 3.5.1.2). Genes: gatD (NCTC13765_00110, A0A380KX62)
  beta-D-GlcNAc-(1->4)-Mur2Ac(oyl-L-Ala-gamma-D-Glu-L-Lys-D-Ala-D-Ala)-di-trans,octa-cis-undecaprenyl diphosphate + L-glutamine + ATP + H2O = beta-D-GlcNAc-(1->4)-Mur2Ac(oyl-L-Ala-D-isoglutaminyl-L-Lys-D-Ala-D-Ala)-di-trans,octa-cis-undecaprenyl diphosphate + L-glutamate + ADP + phosphate + H(+) [RHEA:57928]
  L-glutamine + H2O = L-glutamate + NH4(+) [RHEA:15889]
Member: lipid II isoglutaminyl synthase (glutamine-hydrolyzing) (EC 6.3.5.13). Genes: murT (NCTC13765_00111, A0A380KVC9)
  beta-D-GlcNAc-(1->4)-Mur2Ac(oyl-L-Ala-gamma-D-Glu-L-Lys-D-Ala-D-Ala)-di-trans,octa-cis-undecaprenyl diphosphate + L-glutamine + ATP + H2O = beta-D-GlcNAc-(1->4)-Mur2Ac(oyl-L-Ala-D-isoglutaminyl-L-Lys-D-Ala-D-Ala)-di-trans,octa-cis-undecaprenyl diphosphate + L-glutamate + ADP + phosphate + H(+) [RHEA:57928]
  beta-D-GlcNAc-(1->4)-Mur2Ac(oyl-L-Ala-gamma-D-O-P-Glu-L-Lys-D-Ala-D-Ala)-di-trans,octa-cis-undecaprenyl diphosphate + NH4(+) = beta-D-GlcNAc-(1->4)-Mur2Ac(oyl-L-Ala-D-isoglutaminyl-L-Lys-D-Ala-D-Ala)-di-trans,octa-cis-undecaprenyl diphosphate + phosphate + H(+) [RHEA:57932]
  beta-D-GlcNAc-(1->4)-Mur2Ac(oyl-L-Ala-gamma-D-Glu-L-Lys-D-Ala-D-Ala)-di-trans,octa-cis-undecaprenyl diphosphate + ATP = beta-D-GlcNAc-(1->4)-Mur2Ac(oyl-L-Ala-gamma-D-O-P-Glu-L-Lys-D-Ala-D-Ala)-di-trans,octa-cis-undecaprenyl diphosphate + ADP [RHEA:59488]
Other members. Genes: dacA_1 (NCTC13765_01051, A0A380L037), murE (NCTC13765_01864, A0A380L0C2)
